# MAPK signaling pathway - Semicossyphus pulcher (California sheephead)
KEGG pathway spul04010
Organism: Semicossyphus pulcher (California sheephead) (Eukaryotes > Animals > Fishes > other Teleostei)
Genes are placed on KEGG's reference pathway by orthology. The organism may not use every step.
Class: Environmental Information Processing > Signal transduction

## Interactions and regulation (reference wiring, genes placed by orthology)
  3',5'-Cyclic AMP activates rapgef2b and prkacab group (prkacab, prkacaa, prkacba, prkacbb).
  rapgef2b activates kras group (kras, rras, rras2, mrasa, 138612478 [HRAS], 138602554 [KRAS]).
  kras group activates braf, raf1a and araf.
  araf activates map2k1 and map2k2a/map2k2b by phosphorylation.
  map2k2a/map2k2b phosphorylates mapk3/mapk1.
  mapk3/mapk1 binds lamtor3.
  mapk3/mapk1 phosphorylates mapta/maptb, stmn1b/stmn1a, 138602742 [PLA2G4]/138602944 [PLA2G4]/138603089 [PLA2G4], mknk1/mknk2b, rps6ka1 group (rps6ka1, rps6ka3b, rps6ka2, rps6kal), elk1, elk4 and the complex of myca/138611678 [MYC] + max/138591490 [MAX].
  lamtor3 binds map2k1 and map2k2a/map2k2b.
  map2k1 phosphorylates mapk3/mapk1.
  rps6ka1 group phosphorylates atf4a/atf4b.
  mknk1/mknk2b phosphorylates atf4a/atf4b.
  raf1a phosphorylates map2k1 and map2k2a/map2k2b.
  braf phosphorylates map2k1 and map2k2a/map2k2b.
  prkacab group phosphorylates rap1aa/138605369 [RAP1A]/138599192 [RAP1B].
  rap1aa/138605369 [RAP1A]/138599192 [RAP1B] activates braf.
  Diacylglycerol activates prkcaa group (prkcaa, prkcab, prkcba, prkcg, 138604128 [PRKCB]) and prkacab group.
  prkcaa group phosphorylates kras group and raf1a.
  cacna1ab group (cacna1ab, cacna1aa, cacna1ba, cacna1c, cacna1db, cacna1da, cacna1fa, cacna1fb, cacna1g, cacna1ha, cacna2d2b, cacna2d2a, cacna2d3a, cacna2d3, cacna2d4a, cacnb1, cacnb2a, cacng1b, cacng2a, cacng3a, cacng3b, cacng5b, cacng6b, cacng7b, cacng7a, cacng8b, cacng8a, 138605062 [CACNA1B], 138612619 [CACNA2D4], 138594987 [CACNG1], 138594546 [CACNG2], 138594591 [CACNG5], 138609276 [CACNG6]) is linked to rasgrf1 group (rasgrf1, rasgrf2a, rasgrf2b, 138590170 [RASGRF1]) and rasgrp4 group (rasgrp4, rasgrp3, 138591255 [RASGRP1], 138600904 [RASGRP2]) via Calcium cation.
  rasgrp4 group activates kras group.
  rasgrf1 group activates kras group.
  egf group (egf, tgfa, fgf1a, fgf2, fgf8a, fgf4, fgf7, fgf9, fgf3, fgf8b, fgf18a, fgf24, fgf16, fgf20b, fgf10a, fgf22, fgf17, fgf10b, fgf5, fgf19, fgf21, fgf23, ngfa, ngfb, bdnf, ntf3, insb, ins, igf3, igf1, igf2b, pdgfab, pdgfba, pdgfd, pdgfc, kitlga, vegfaa, vegfba, vegfab, pgfb, pgfa, vegfd, vegfc, hgfb, angpt4, angpt1, angpt2a, angpt2b, efna1b, efna3b, efna2a, efna3a, efna1a, efna5b, gdnfa, 138610701 [EREG], 138601146 [FGF1], 138595119 [FGF], 138598513 [FGF], 138599595 [FGF], 138613211 [FGF], 138612496 [FGF23], 138594958 [PDGFA], 138599833 [KITLG], 138603763 [VEGFC_D], 138599475 [HGF], 138584303 [EFNA], 138605197 [EFNA], 138606742 [EFNA], 138610861 [GDNF], 138612047 [NRTN], 138612100 [ARTN]) activates egfra group (egfra, erbb2, erbb3b, erbb3a, fgfr1b, fgfr1a, fgfr3, fgfr4, nradd, ngfrb, ngfra, ntrk1, ntrk2b, ntrk2a, insrb, insra, igf1rb, igf1ra, pdgfra, pdgfrb, csf1rb, kitb, kita, flt3, flt1, kdrl, flt4, kdr, met, epha2b, epha2a, ret, 138596179 [EGFR], 138592323 [ERBB4], 138601754 [PDGFRB], 138597875 [CSF1R]).
  gna12a group (gna12a, gng12b, gng12a, 138602676 [GNG12]) activates rasa2.
  rasa2 inhibits kras group.
  sos2/138594250 [SOS] binds grb2b.
  sos2/138594250 [SOS] activates kras group.
  grb2b binds egfra group.
  nf1a inhibits kras group.
  138609920 [RASA1] inhibits kras group.
  ptprr group (ptprr, dusp3a, 138613467 [PTPN5], 138590256 [PTPN7], 138602995 [DUSP3]) inhibits mapk3/mapk1 by dephosphorylation.
  dusp1 group (dusp1, dusp5, dusp16, dusp4, dusp2, dusp8a, dusp6, dusp10, 138590394 [DUSP2S], 138603016 [DUSP2S], 138605906 [DUSP2S]) inhibits mapk3/mapk1 by dephosphorylation.
  hsc70 group (hsc70, hspa1b, hspa8, 138596826 [HSPA1_6_8], 138604143 [HSPA1_6_8], 138604292 [HSPA1_6_8], 138604326 [HSPA1_6_8]) inhibits mapk8a group (mapk8a, mapk8b, mapk9, mapk10).
  mapk8a group binds mapk8ip3 and crkl/crk/138604605 [CRK].
  mapk8a group phosphorylates june group (june, jun, 138612086 [JUN], 138585304 [FOS], 138613517 [FOS]), jund/138611850 [JUND], elk1 and 138600883 [TP53].
  mapk8a group inhibits nfatc1/138584020 [NFATC1] and nfatc3a/138612941 [NFATC3] by phosphorylation.
  ppp3ca group (ppp3ca, ppp3cb, ppp3ccb, ppp3cca, ppp3r1b, 138601225 [PPP3C], 138588343 [PPP3R]) dephosphorylates nfatc1/138584020 [NFATC1] and nfatc3a/138612941 [NFATC3].
  The complex of srfb/138594848 [SRF] + elk4 + elk1 induces expression of 138585304 [FOS]/138613517 [FOS].
  srfb/138594848 [SRF] binds elk1 and elk4.
  rac1b group (rac1b, cdc42l, rac2, rac3b, 138593112 [RAC1], 138589701 [CDC42], 138606272 [CDC42], 138609504 [CDC42]) activates pak1/pak2b/138590981 [PAK2].
  pak1/pak2b/138590981 [PAK2] phosphorylates map3k2/map3k22/map3k3.
  map3k9/map3k10/map3k21 phosphorylates map2k7.
  map2k7 binds mapk8ip3.
  map2k7 phosphorylates mapk8a group.
  map3k8 phosphorylates map3k14b/map3k14a, ikbkb/ikbkg/138588305 [IKBKA], map2k1 and map2k2a/map2k2b.
  ikbkb/ikbkg/138588305 [IKBKA] acts indirectly on nfkb1 group (nfkb1, nfkb2, rela, relb).
  map3k14b/map3k14a acts indirectly on nfkb1 group.
  map3k14b/map3k14a phosphorylates ikbkb/ikbkg/138588305 [IKBKA].
  ppm1aa/ppm1na/ppm1nb inhibits map2k6/138602652 [MAP2K6], map2k7 and map2k4b/138604037 [MAP2K4] by dephosphorylation.
  map2k4b/138604037 [MAP2K4] binds mapk8ip3, crkl/crk/138604605 [CRK] and flna.
  map2k4b/138604037 [MAP2K4] phosphorylates mapk8a group.
  map2k6/138602652 [MAP2K6] phosphorylates mapk13 group (mapk13, mapk14a, mapk12b, mapk11, mapk14b, mapk12a, 138589999 [P38]).
  mapk13 group phosphorylates atf2, elk1, 138600883 [TP53], elk4, ddit3, max/138591490 [MAX], mef2ca/mef2cb, mapkapk5, mapkapk2b group (mapkapk2b, mapkapk2a, mapkapk3, 138605670 [MAPKAPK3]), rps6ka5/rps6ka4 and cdc25b.
  rps6ka5/rps6ka4 phosphorylates atf4a/atf4b.
  mapkapk2b group phosphorylates hspb1/138602173 [HSPB1] and atf4a/atf4b.
  mapkapk5 phosphorylates hspb1/138602173 [HSPB1].
  mapk8ip1b/mapk8ip1a binds mapk8a group, map2k7 and 138600562 [MAP3K11].
  138600562 [MAP3K11] binds mapk8ip3.
  138600562 [MAP3K11] phosphorylates map2k7.
  dusp5 group (dusp5, dusp16, dusp4, dusp2, dusp8a, dusp10, 138590394 [DUSP2S], 138603016 [DUSP2S], 138605906 [DUSP2S]) inhibits mapk8a group and mapk13 group by dephosphorylation.
  mecom inhibits mapk8a group.
  138609616 [TNF] activates tnfrsf1a/138589538 [TNFRSF1A].
  tnfrsf1a/138589538 [TNFRSF1A] is linked to tradd (relation type not given).
  tradd activates traf2b/traf2a/138601953 [TRAF2].
  tradd indirectly activates casp3a/138598046 [CASP3].
  casp3a/138598046 [CASP3] activates 138605856 [STK4] and pak1/pak2b/138590981 [PAK2].
  traf2b/traf2a/138601953 [TRAF2] activates map4k2, map3k5/138583806 [MAP3K5] and tab1.
  tab1 activates map3k7/138590839 [MAP3K7].
  map3k7/138590839 [MAP3K7] phosphorylates map3k14b/map3k14a, ikbkb/ikbkg/138588305 [IKBKA], map2k6/138602652 [MAP2K6] and nlk1/nlk2.
  map3k5/138583806 [MAP3K5] phosphorylates map2k6/138602652 [MAP2K6].
  138610350 [IL1B] activates il1rl2/il1rap.
  il1rl2/il1rap activates myd88.
  myd88 activates irak1/irak4.
  irak1/irak4 indirectly activates traf6.
  traf6 binds tab1.
  cd40lg/faslg activates fas.
  fas activates daxx.
  daxx activates map3k5/138583806 [MAP3K5].
  tgfb1a group (tgfb1a, tgfb2, tgfb5, tgfb3, 138612851 [TGFB3]) activates tgfbr1b group (tgfbr1b, 138584361 [TGFBR2], 138592355 [TGFBR2], 138609114 [TGFBR2]).
  tgfbr1b group activates daxx.
  map3k13 phosphorylates map2k7.
  map3k20a/138611225 [ZAK] phosphorylates map2k7.
  akt3a group (akt3a, akt1, akt3b, akt2, 138595551 [AKT]) inhibits map3k5/138583806 [MAP3K5] and map2k4b/138604037 [MAP2K4] by phosphorylation.
  ptprr group inhibits mapk8a group and mapk13 group by dephosphorylation.
  gadd45gb.1 group (gadd45gb.1, gadd45ab, gadd45ga, gadd45aa, 138591069 [GADD45], 138605056 [GADD45], 138606749 [GADD45]) activates map3k4.
  map3k4 activates map2k6/138602652 [MAP2K6] by phosphorylation.
  tab2 binds traf6.
  tab2 activates map3k7/138590839 [MAP3K7].
  ecsit binds traf6.
  taok2b group (taok2b, taok1b, taok1a, taok3b, taok2a, taok3a) activates map2k6/138602652 [MAP2K6] by phosphorylation.
  ppm1ba/ppm1bb inhibits map3k7/138590839 [MAP3K7] by dephosphorylation.
  ppp5c inhibits map3k5/138583806 [MAP3K5] by dephosphorylation.
  map2k5 phosphorylates mapk7.
  mapk7 phosphorylates nr4a1/138605743 [NR4A1].

## Genes
  casp3a (138594428): (RefSeq) caspase-3a [K02187; EC 3.4.22.56]
  138598046: caspase-3-like [K02187; EC 3.4.22.56]
  daxx (138609317): death-associated protein 6 [K02308]
  nfkb1 (138597995): (RefSeq) nuclear factor NF-kappa-B p105 subunit [K02580]
  ngfa (138590138): neurotrophin-7 [K02582]
  ngfb (138606564): nerve growth factor [K02582]
  nradd (138584425): death domain-containing membrane protein NRADD [K02583]
  ngfrb (138593851): nerve growth factor receptor b [K02583]
  ngfra (138604411): tumor necrosis factor receptor superfamily member 16 [K02583]
  prkcaa (138594201): classical protein kinase C alpha type [K02677; EC 2.7.11.13]
  prkcab (138602526): classical protein kinase C alpha type [K02677; EC 2.7.11.13]
  138612478: GTPase HRas [K02833]
  sos2 (138591033): son of sevenless [K03099]
  138594250: son of sevenless [K03099]
  138609616: tumor necrosis factor superfamily, member 2 [K03156]
  tnfrsf1a (138584718): tumor necrosis factor receptor superfamily member 1A [K03158]
  138589538: tumor necrosis factor receptor superfamily member 1A [K03158]
  tradd (138591305): tumor necrosis factor receptor type 1-associated DEATH domain protein [K03171]
  138601953: TNF receptor-associated factor 2 [K03173; EC 2.3.2.27]
  traf2b (138602336): TNF receptor-associated factor 2 [K03173; EC 2.3.2.27]
  traf2a (138609712): TNF receptor-associated factor 2 [K03173; EC 2.3.2.27]
  traf6 (138592086): TNF receptor-associated factor 6 [K03175; EC 2.3.2.27]
  ntrk1 (138583862): neurotrophic tyrosine kinase receptor type 1 [K03176; EC 2.7.10.1]
  hsc70 (138583911): (RefSeq) heat shock cognate 71 kDa protein [K03283]
  hspa1b (138589542): (RefSeq) heat shock 70 kDa protein-like [K03283]
  138596826: heat shock cognate 71 kDa protein-like [K03283]
  138604143: heat shock 70 kDa protein 1-like [K03283]
  138604292: heat shock 70 kDa protein 1 [K03283]
  138604326: heat shock 70 kDa protein 1-like [K03283]
  hspa8 (138604989): (RefSeq) heat shock cognate 71 kDa protein [K03283]
  cacna1ab (138594178): voltage-dependent calcium channel P/Q type alpha-1A [K04344]
  cacna1aa (138602531): voltage-dependent calcium channel P/Q type alpha-1A [K04344]
  prkacab (138594196): protein kinase A [K04345; EC 2.7.11.11]
  prkacaa (138602518): protein kinase A [K04345; EC 2.7.11.11]
  prkacba (138606880): protein kinase A [K04345; EC 2.7.11.11]
  prkacbb (138611341): protein kinase A [K04345; EC 2.7.11.11]
  gna12a (138594248): (RefSeq) guanine nucleotide-binding protein subunit alpha-12a [K04346]
  138602676: guanine nucleotide-binding protein G(I)/G(S)/G(O) subunit gamma-7-like [K04347]
  gng12b (138607835): (RefSeq) guanine nucleotide-binding protein G(I)/G(S)/G(O) subunit gamma-12 [K04347]
  gng12a (138611997): (RefSeq) guanine nucleotide-binding protein G(I)/G(S)/G(O) subunit gamma-12a [K04347]
  ppp3ca (138596730): serine/threonine-protein phosphatase 2B catalytic subunit [K04348; EC 3.1.3.16]
  ppp3cb (138597942): serine/threonine-protein phosphatase 2B catalytic subunit [K04348; EC 3.1.3.16]
  138601225: serine/threonine-protein phosphatase 2B catalytic subunit [K04348; EC 3.1.3.16]
  ppp3ccb (138601781): serine/threonine-protein phosphatase 2B catalytic subunit [K04348; EC 3.1.3.16]
  ppp3cca (138610947): serine/threonine-protein phosphatase 2B catalytic subunit [K04348; EC 3.1.3.16]
  138590170: Ras-specific guanine nucleotide-releasing factor 1 [K04349]
  rasgrf1 (138612867): Ras-specific guanine nucleotide-releasing factor 1 [K04349]
  138591255: RAS guanyl-releasing protein 1 [K04350]
  rasgrp4 (138596983): RAS guanyl-releasing protein 1 [K04350]
  138609920: Ras GTPase-activating protein 1 [K04352]
  rap1aa (138589533): (RefSeq) RAP1A, member of RAS oncogene family a [K04353]
  138605369: ras-related protein Rap-1A [K04353]
  bdnf (138587554): brain-derived neurotrophic factor [K04355]
  ntf3 (138599562): neurotrophin 3 [K04356]
  egf (138598472): epidermal growth factor [K04357]
  fgf8a (138588477): fibroblast growth factor [K04358]
  fgf4 (138591431): fibroblast growth factor [K04358]
  fgf7 (138591946): fibroblast growth factor [K04358]
  fgf9 (138592046): fibroblast growth factor [K04358]
  fgf3 (138592775): fibroblast growth factor [K04358]
  fgf8b (138594349): fibroblast growth factor [K04358]
  138595119: fibroblast growth factor [K04358]
  fgf18a (138598043): fibroblast growth factor [K04358]
  fgf24 (138598104): fibroblast growth factor [K04358]
  fgf16 (138598289): fibroblast growth factor [K04358]
  fgf20b (138598503): fibroblast growth factor [K04358]
  138598513: fibroblast growth factor [K04358]
  138599595: fibroblast growth factor [K04358]
  fgf10a (138602136): fibroblast growth factor [K04358]
  fgf22 (138607640): fibroblast growth factor [K04358]
  fgf17 (138610334): fibroblast growth factor [K04358]
  fgf10b (138610698): fibroblast growth factor [K04358]
  fgf5 (138610929): fibroblast growth factor [K04358]
  138613211: fibroblast growth factor [K04358]
  138594958: platelet-derived growth factor subunit A [K04359]
  pdgfab (138602710): platelet-derived growth factor subunit A [K04359]
  ntrk2b (138601934): neurotrophic tyrosine kinase receptor type 2 [K04360; EC 2.7.10.1]
  ntrk2a (138610803): neurotrophic tyrosine kinase receptor type 2 [K04360; EC 2.7.10.1]
  138596179: melanoma receptor tyrosine-protein kinase-like isoform X1 [K04361; EC 2.7.10.1]
  egfra (138611091): (RefSeq) epidermal growth factor receptor isoform X1 [K04361; EC 2.7.10.1]
  fgfr1b (138601753): fibroblast growth factor receptor 1 [K04362; EC 2.7.10.1]
  fgfr1a (138610862): fibroblast growth factor receptor 1 [K04362; EC 2.7.10.1]
  pdgfra (138607231): platelet-derived growth factor receptor alpha [K04363; EC 2.7.10.1]
  grb2b (138604080): growth factor receptor-bound protein 2 [K04364]
  braf (138599243): B-Raf proto-oncogene serine/threonine-protein kinase [K04365; EC 2.7.11.1]
  raf1a (138589441): RAF proto-oncogene serine/threonine-protein kinase [K04366; EC 2.7.11.1]
  map2k1 (138612461): mitogen-activated protein kinase kinase 1 [K04368; EC 2.7.12.2]
  map2k2a (138607410): mitogen-activated protein kinase kinase 2 [K04369; EC 2.7.12.2]
  map2k2b (138611325): mitogen-activated protein kinase kinase 2 [K04369; EC 2.7.12.2]
  lamtor3 (138591471): ragulator complex protein LAMTOR3 [K04370]
  mapk3 (138603122): (RefSeq) mitogen-activated protein kinase 3 [K04371; EC 2.7.11.24]
  mapk1 (138609673): (RefSeq) mitogen-activated protein kinase 1 [K04371; EC 2.7.11.24]
  mknk1 (138607136): MAP kinase interacting serine/threonine kinase [K04372; EC 2.7.11.1]
  mknk2b (138607264): MAP kinase interacting serine/threonine kinase [K04372; EC 2.7.11.1]
  rps6ka1 (138591827): ribosomal protein S6 kinase alpha-1/2/3/6 [K04373; EC 2.7.11.1]
  rps6ka3b (138595603): ribosomal protein S6 kinase alpha-1/2/3/6 [K04373; EC 2.7.11.1]
  rps6ka2 (138595637): ribosomal protein S6 kinase alpha-1/2/3/6 [K04373; EC 2.7.11.1]
  rps6kal (138597728): ribosomal protein S6 kinase alpha-1/2/3/6 [K04373; EC 2.7.11.1]
  atf4a (138594673): (RefSeq) cyclic AMP-dependent transcription factor ATF-4 isoform X1 [K04374]
  atf4b (138604338): (RefSeq) activating transcription factor 4b [K04374]
  elk1 (138608203): (RefSeq) ETS domain-containing protein Elk-1 [K04375]
  elk4 (138606369): (RefSeq) ETS domain-containing protein Elk-4 [K04376]
  myca (138595882): (RefSeq) transcriptional regulator Myc-A [K04377]
  138611678: transcriptional regulator Myc-2-like isoform X1 [K04377]
  srfb (138588218): (RefSeq) serum response factor b isoform X1 [K04378]
  138594848: serum response factor-like isoform X1 [K04378]
  138585304: protein c-Fos-like [K04379]
  138613517: protein c-Fos-like [K04379]
  mapta (138594034): microtubule-associated protein tau [K04380]
  maptb (138604251): microtubule-associated protein tau [K04380]
  stmn1b (138584007): stathmin 1 [K04381]
  stmn1a (138609153): stathmin 1 [K04381]
  il1rl2 (138592535): interleukin-1 receptor type 1 [K04386]
  138584361: TGF-beta receptor type-2 [K04388; EC 2.7.11.30]
  138592355: TGF-beta receptor type-2 [K04388; EC 2.7.11.30]
  138609114: TGF-beta receptor type-2 [K04388; EC 2.7.11.30]
  cd40lg (138598578): CD40 ligand [K04389]
  faslg (138607909): tumor necrosis factor ligand superfamily member 6 [K04389]
  fas (138588149): tumor necrosis factor receptor superfamily member 6 [K04390]
  138593112: ras-related C3 botulinum toxin substrate 1 [K04392]
  rac1b (138603096): (RefSeq) ras-related C3 botulinum toxin substrate 1b [K04392]
  cdc42l (138583595): (RefSeq) cell division cycle 42, like [K04393]
  138589701: cell division control protein 42 homolog isoform X1 [K04393]
  138606272: cell division control protein 42 homolog isoform X1 [K04393]
  138609504: cell division control protein 42 homolog [K04393]
  138591069: growth arrest and DNA-damage-inducible protein [K04402]
  gadd45gb.1 (138605055): growth arrest and DNA-damage-inducible protein [K04402]
  138605056: growth arrest and DNA-damage-inducible protein [K04402]
  138606749: growth arrest and DNA-damage-inducible protein [K04402]
  gadd45ab (138607834): growth arrest and DNA-damage-inducible protein [K04402]
  gadd45ga (138610098): growth arrest and DNA-damage-inducible protein [K04402]
  gadd45aa (138611385): growth arrest and DNA-damage-inducible protein [K04402]
  tab1 (138594630): TAK1-binding protein 1 [K04403]
  tab2 (138583689): TAK1-binding protein 2 [K04404]
  ecsit (138600897): evolutionarily conserved signaling intermediate in Toll pathway [K04405]
  pak1 (138596756): p21-activated kinase 1 [K04409; EC 2.7.11.1]
  138590981: p21-activated kinase 2 [K04410; EC 2.7.11.1]
  pak2b (138607478): p21-activated kinase 2 [K04410; EC 2.7.11.1]
  138605856: serine/threonine kinase 4 [K04411]
  map4k2 (138600552): mitogen-activated protein kinase kinase kinase kinase 2 [K04414; EC 2.7.11.1]
  map3k8 (138595979): mitogen-activated protein kinase kinase kinase 8 [K04415; EC 2.7.11.25]
  map3k9 (138591301): mitogen-activated protein kinase kinase kinase 9 [K04417; EC 2.7.11.25]
  map3k10 (138596874): mitogen-activated protein kinase kinase kinase 10 [K04418; EC 2.7.11.25]
  138600562: mitogen-activated protein kinase kinase kinase 11 [K04419; EC 2.7.11.25]
  map3k2 (138603545): mitogen-activated protein kinase kinase kinase 2 [K04420; EC 2.7.11.25]
  map3k22 (138595752): mitogen-activated protein kinase kinase kinase 3 [K04421; EC 2.7.11.25]
  map3k3 (138604231): mitogen-activated protein kinase kinase kinase 3 [K04421; EC 2.7.11.25]
  map3k13 (138592427): mitogen-activated protein kinase kinase kinase 13 [K04422; EC 2.7.11.25]
  map3k20a (138592185): sterile alpha motif and leucine zipper containing kinase AZK [K04424; EC 2.7.11.25]
  138611225: sterile alpha motif and leucine zipper containing kinase AZK [K04424; EC 2.7.11.25]
  map3k5 (138583520): mitogen-activated protein kinase kinase kinase 5 [K04426; EC 2.7.11.25]
  138583806: mitogen-activated protein kinase kinase kinase 5 [K04426; EC 2.7.11.25]
  138590839: mitogen-activated protein kinase kinase kinase 7 [K04427; EC 2.7.11.25]
  map3k7 (138613315): mitogen-activated protein kinase kinase kinase 7 [K04427; EC 2.7.11.25]
  map3k4 (138588486): mitogen-activated protein kinase kinase kinase 4 [K04428; EC 2.7.11.25]
  taok2b (138593231): thousand and one amino acid protein kinase [K04429; EC 2.7.11.1]
  taok1b (138595670): thousand and one amino acid protein kinase [K04429; EC 2.7.11.1]
  taok1a (138597133): thousand and one amino acid protein kinase [K04429; EC 2.7.11.1]
  taok3b (138602276): thousand and one amino acid protein kinase [K04429; EC 2.7.11.1]
  taok2a (138604027): thousand and one amino acid protein kinase [K04429; EC 2.7.11.1]
  taok3a (138610128): thousand and one amino acid protein kinase [K04429; EC 2.7.11.1]
  map2k4b (138593655): mitogen-activated protein kinase kinase 4 [K04430; EC 2.7.12.2]
  138604037: mitogen-activated protein kinase kinase 4 [K04430; EC 2.7.12.2]
  map2k7 (138595379): mitogen-activated protein kinase kinase 7 [K04431; EC 2.7.12.2]
  map2k6 (138593211): mitogen-activated protein kinase kinase 6 [K04433; EC 2.7.12.2]
  138602652: mitogen-activated protein kinase kinase 6 [K04433; EC 2.7.12.2]
  mapk8ip1b (138586163): mitogen-activated protein kinase 8 interacting protein 1 [K04434]
  mapk8ip1a (138612923): mitogen-activated protein kinase 8 interacting protein 1 [K04434]
  mapk8ip3 (138602843): mitogen-activated protein kinase 8 interacting protein 3 [K04436]
  flna (138589580): (RefSeq) filamin-A isoform X1 [K04437]
  crkl (138602305): C-crk adapter molecule crk [K04438]
  138604605: C-crk adapter molecule crk [K04438]
  crk (138604717): C-crk adapter molecule crk [K04438]
  mapk8a (138588293): mitogen-activated protein kinase 8/9/10 (c-Jun N-terminal kinase) [K04440; EC 2.7.11.24]
  mapk8b (138593647): mitogen-activated protein kinase 8/9/10 (c-Jun N-terminal kinase) [K04440; EC 2.7.11.24]
  mapk9 (138598620): mitogen-activated protein kinase 8/9/10 (c-Jun N-terminal kinase) [K04440; EC 2.7.11.24]
  mapk10 (138601939): mitogen-activated protein kinase 8/9/10 (c-Jun N-terminal kinase) [K04440; EC 2.7.11.24]
  mapk13 (138589314): p38 MAP kinase [K04441; EC 2.7.11.24]
  138589999: p38 MAP kinase [K04441; EC 2.7.11.24]
  mapk14a (138590001): p38 MAP kinase [K04441; EC 2.7.11.24]
  mapk12b (138599193): p38 MAP kinase [K04441; EC 2.7.11.24]
  mapk11 (138599424): p38 MAP kinase [K04441; EC 2.7.11.24]
  mapk14b (138605666): p38 MAP kinase [K04441; EC 2.7.11.24]
  mapk12a (138612544): p38 MAP kinase [K04441; EC 2.7.11.24]
  mapkapk5 (138610695): mitogen-activated protein kinase-activated protein kinase 5 [K04442; EC 2.7.11.1]
  mapkapk2b (138589837): mitogen-activated protein kinase-activated protein kinase 2 [K04443; EC 2.7.11.1]
  mapkapk2a (138606474): mitogen-activated protein kinase-activated protein kinase 2 [K04443; EC 2.7.11.1]
  138605670: mitogen-activated protein kinase-activated protein kinase 3 [K04444; EC 2.7.11.1]
  mapkapk3 (138605699): mitogen-activated protein kinase-activated protein kinase 3 [K04444; EC 2.7.11.1]
  rps6ka5 (138590971): ribosomal protein S6 kinase alpha-5 [K04445; EC 2.7.11.1]
  138584020: nuclear factor of activated T-cells, cytoplasmic 1-like [K04446]
  nfatc1 (138608715): (RefSeq) nuclear factor of activated T-cells, cytoplasmic 1 [K04446]
  june (138605156): (RefSeq) junE proto-oncogene, AP-1 transcription factor subunit [K04448]
  jun (138607120): (RefSeq) transcription factor Jun [K04448]
  138612086: transcription factor Jun-like [K04448]
  jund (138607091): (RefSeq) transcription factor JunD [K04449]
  138611850: transcription factor JunD-like [K04449]
  atf2 (138592616): (RefSeq) cyclic AMP-dependent transcription factor ATF-2 [K04450]
  138600883: cellular tumor antigen p53-like [K04451]
  ddit3 (138605520): (RefSeq) DNA damage-inducible transcript 3 protein isoform X1 [K04452]
  138591490: protein max-like isoform X1 [K04453]
  max (138613779): (RefSeq) protein max isoform X1 [K04453]
  mef2ca (138601797): (RefSeq) myocyte enhancer factor 2ca isoform X1 [K04454]
  mef2cb (138610788): (RefSeq) myocyte enhancer factor 2cb isoform X1 [K04454]
  hspb1 (138597706): (RefSeq) heat shock protein beta-1 [K04455]
  138602173: heat shock protein beta-1-like [K04455]
  akt3a (138588139): RAC serine/threonine-protein kinase [K04456; EC 2.7.11.1]
  akt1 (138590886): RAC serine/threonine-protein kinase [K04456; EC 2.7.11.1]
  akt3b (138595325): RAC serine/threonine-protein kinase [K04456; EC 2.7.11.1]
  138595551: RAC serine/threonine-protein kinase [K04456; EC 2.7.11.1]
  akt2 (138596768): RAC serine/threonine-protein kinase [K04456; EC 2.7.11.1]
  ppm1aa (138591006): protein phosphatase 1A [K04457; EC 3.1.3.16]
  ppm1na (138597104): protein phosphatase 1A [K04457; EC 3.1.3.16]
  ppm1nb (138597157): protein phosphatase 1A [K04457; EC 3.1.3.16]
  ptprr (138599799): receptor-type tyrosine-protein phosphatase R [K04458; EC 3.1.3.48]
  138590394: dual specificity protein phosphatase [K04459; EC 3.1.3.16, 3.1.3.48]
  dusp5 (138594888): dual specificity protein phosphatase [K04459; EC 3.1.3.16, 3.1.3.48]
  dusp16 (138599658): dual specificity protein phosphatase [K04459; EC 3.1.3.16, 3.1.3.48]
  dusp4 (138602223): dual specificity protein phosphatase [K04459; EC 3.1.3.16, 3.1.3.48]
  138603016: dual specificity protein phosphatase [K04459; EC 3.1.3.16, 3.1.3.48]
  138605906: dual specificity protein phosphatase [K04459; EC 3.1.3.16, 3.1.3.48]
  dusp2 (138610088): dual specificity protein phosphatase [K04459; EC 3.1.3.16, 3.1.3.48]
  dusp8a (138612450): dual specificity protein phosphatase [K04459; EC 3.1.3.16, 3.1.3.48]
  ppp5c (138596973): serine/threonine-protein phosphatase 5 [K04460; EC 3.1.3.16]
  ppm1ba (138588265): protein phosphatase 1B [K04461; EC 3.1.3.16]
  ppm1bb (138593263): protein phosphatase 1B [K04461; EC 3.1.3.16]
  mecom (138596892): (RefSeq) histone-lysine N-methyltransferase MECOM isoform X1 [K04462; EC 2.1.1.367]
  map2k5 (138585021): mitogen-activated protein kinase kinase 5 [K04463; EC 2.7.12.2]
  mapk7 (138593342): mitogen-activated protein kinase 7 [K04464; EC 2.7.11.24]
  nr4a1 (138590000): (RefSeq) nuclear receptor subfamily 4immunitygroup A member 1 [K04465]
  138605743: probable nuclear hormone receptor HR38 [K04465]
  map3k14b (138593084): mitogen-activated protein kinase kinase kinase 14 [K04466; EC 2.7.11.25]
  map3k14a (138603180): mitogen-activated protein kinase kinase kinase 14 [K04466; EC 2.7.11.25]
  138588305: inhibitor of nuclear factor kappa-B kinase subunit alpha-like isoform X1 [K04467; EC 2.7.11.10]
  nlk1 (138604250): nemo like kinase [K04468; EC 2.7.11.24]
  nlk2 (138604566): nemo like kinase [K04468; EC 2.7.11.24]
  nfkb2 (138588961): (RefSeq) nuclear factor NF-kappa-B p100 subunit [K04469]
  138610350: interleukin 1 beta [K04519]
  insb (138598354): insulin [K04526]
  ins (138603078): insulin [K04526]
  insrb (138607395): insulin receptor [K04527; EC 2.7.10.1]
  insra (138611056): insulin receptor [K04527; EC 2.7.10.1]
  tgfbr1b (138595568): TGF-beta receptor type-1b [K04674; EC 2.7.11.30]
  il1rap (138597223): interleukin-1 receptor accessory protein [K04723]
  myd88 (138595717): myeloid differentiation primary response protein MyD88 [K04729]
  irak1 (138608214): interleukin-1 receptor-associated kinase 1 [K04730; EC 2.7.11.1]
  irak4 (138612725): interleukin-1 receptor-associated kinase 4 [K04733; EC 2.7.11.1]
  rela (138600766): (RefSeq) transcription factor p65 isoform X1 [K04735]
  138605062: voltage-dependent calcium channel N type alpha-1B [K04849]
  cacna1ba (138609722): voltage-dependent calcium channel N type alpha-1B [K04849]
  cacna1c (138599184): voltage-dependent calcium channel L type alpha-1C [K04850]
  cacna1db (138589348): voltage-dependent calcium channel L type alpha-1D [K04851]
  cacna1da (138605458): voltage-dependent calcium channel L type alpha-1D [K04851]
  cacna1fa (138589440): voltage-dependent calcium channel L type alpha-1F [K04853]
  cacna1fb (138608182): voltage-dependent calcium channel L type alpha-1F [K04853]
  cacna1g (138593459): voltage-dependent calcium channel T type alpha-1G [K04854]
  cacna1ha (138604073): voltage-dependent calcium channel T type alpha-1H [K04855]
  cacna2d2b (138606296): voltage-dependent calcium channel alpha-2/delta-2 [K04859]
  cacna2d2a (138606495): voltage-dependent calcium channel alpha-2/delta-2 [K04859]
  cacna2d3a (138589333): voltage-dependent calcium channel alpha-2/delta-3 [K04860]
  cacna2d3 (138605648): voltage-dependent calcium channel alpha-2/delta-3 [K04860]
  cacna2d4a (138599347): voltage-dependent calcium channel alpha-2/delta-4 [K04861]
  138612619: voltage-dependent calcium channel alpha-2/delta-4 [K04861]
  cacnb1 (138604467): voltage-dependent calcium channel beta-1 [K04862]
  cacnb2a (138595951): voltage-dependent calcium channel beta-2 [K04863]
  138594987: voltage-dependent calcium channel gamma-1 [K04866]
  cacng1b (138603112): voltage-dependent calcium channel gamma-1 [K04866]
  138594546: voltage-dependent calcium channel gamma-2 [K04867]
  cacng2a (138604206): voltage-dependent calcium channel gamma-2 [K04867]
  cacng3a (138594868): voltage-dependent calcium channel gamma-3 [K04868]
  cacng3b (138604188): voltage-dependent calcium channel gamma-3 [K04868]
  138594591: voltage-dependent calcium channel gamma-5 [K04870]
  cacng5b (138602830): voltage-dependent calcium channel gamma-5 [K04870]
  cacng6b (138584472): voltage-dependent calcium channel gamma-6 [K04871]
  138609276: voltage-dependent calcium channel gamma-6 [K04871]
  cacng7b (138584756): voltage-dependent calcium channel gamma-7 [K04872]
  cacng7a (138609121): voltage-dependent calcium channel gamma-7 [K04872]
  cacng8b (138584598): voltage-dependent calcium channel gamma-8 [K04873]
  cacng8a (138608882): voltage-dependent calcium channel gamma-8 [K04873]
  erbb2 (138593039): (RefSeq) receptor tyrosine-protein kinase erbB-2 [K05083; EC 2.7.10.1]
  erbb3b (138589367): receptor tyrosine-protein kinase erbB-3 [K05084; EC 2.7.10.1]
  erbb3a (138605360): receptor tyrosine-protein kinase erbB-3 [K05084; EC 2.7.10.1]
  138592323: receptor tyrosine-protein kinase erbB-4-like isoform X1 [K05085; EC 2.7.10.1]
  igf1rb (138593569): insulin-like growth factor 1 receptor [K05087; EC 2.7.10.1]
  igf1ra (138612488): insulin-like growth factor 1 receptor [K05087; EC 2.7.10.1]
  pdgfrb (138598648): platelet-derived growth factor receptor beta [K05089; EC 2.7.10.1]
  138601754: platelet-derived growth factor receptor beta [K05089; EC 2.7.10.1]
  138597875: macrophage colony-stimulating factor 1 receptor [K05090; EC 2.7.10.1]
  csf1rb (138599470): macrophage colony-stimulating factor 1 receptor 2 [K05090; EC 2.7.10.1]
  kitb (138594275): proto-oncogene tyrosine-protein kinase Kit [K05091; EC 2.7.10.1]
  kita (138607105): proto-oncogene tyrosine-protein kinase Kit [K05091; EC 2.7.10.1]
  flt3 (138595799): fms-related tyrosine kinase 3 [K05092; EC 2.7.10.1]
  fgfr3 (138591518): fibroblast growth factor receptor 3 [K05094; EC 2.7.10.1]
  fgfr4 (138605059): fibroblast growth factor receptor 4 [K05095; EC 2.7.10.1]
  flt1 (138595797): FMS-like tyrosine kinase 1 [K05096; EC 2.7.10.1]
  kdrl (138598153): FMS-like tyrosine kinase 1 [K05096; EC 2.7.10.1]
  flt4 (138598056): FMS-like tyrosine kinase 4 [K05097; EC 2.7.10.1]
  kdr (138606974): kinase insert domain protein receptor [K05098; EC 2.7.10.1]
  met (138612657): proto-oncogene tyrosine-protein kinase Met [K05099; EC 2.7.10.1]
  epha2b (138589266): Eph receptor A2 [K05103; EC 2.7.10.1]
  epha2a (138605324): Eph receptor A2 [K05103; EC 2.7.10.1]
  ret (138588196): proto-oncogene tyrosine-protein kinase Ret [K05126; EC 2.7.10.1]
  vegfaa (138583968): vascular endothelial growth factor A [K05448]
  vegfba (138598638): vascular endothelial growth factor A [K05448]
  vegfab (138612894): vascular endothelial growth factor A [K05448]
  vegfd (138592333): vascular endothelial growth factor C/D [K05449]
  138603763: vascular endothelial growth factor C/D [K05449]
  vegfc (138604983): vascular endothelial growth factor C/D [K05449]
  pdgfd (138597077): platelet derived growth factor C/D [K05450]
  pdgfc (138598344): platelet derived growth factor C/D [K05450]
  gdnfa (138602339): glial cell derived neurotrophic factor [K05452]
  138610861: glial cell derived neurotrophic factor [K05452]
  igf3 (138590386): insulin-like growth factor 1 [K05459]
  igf1 (138599191): insulin-like growth factor 1 [K05459]
  138599475: hepatocyte growth factor [K05460]
  hgfb (138612758): hepatocyte growth factor [K05460]
  138599833: KIT ligand [K05461]
  kitlga (138613405): KIT ligand [K05461]
  efna1b (138583830): ephrin-A [K05462]
  138584303: ephrin-A [K05462]
  efna3b (138584721): ephrin-A [K05462]
  efna2a (138591440): ephrin-A [K05462]
  138605197: ephrin-A [K05462]
  138606742: ephrin-A [K05462]
  efna3a (138608813): ephrin-A [K05462]
  efna1a (138608826): ephrin-A [K05462]
  efna5b (138610562): ephrin-A [K05462]
  angpt4 (138606177): angiopoietin 1 [K05465]
  angpt1 (138608537): angiopoietin 1 [K05465]
  angpt2a (138588361): angiopoietin 2 [K05466]
  angpt2b (138608770): angiopoietin 2 [K05466]
  cdc25b (138591203): M-phase inducer phosphatase 2 [K05866; EC 3.1.3.48]
  138588343: serine/threonine-protein phosphatase 2B regulatory subunit [K06268]
  ppp3r1b (138594220): serine/threonine-protein phosphatase 2B regulatory subunit [K06268]
  ikbkb (138609683): inhibitor of nuclear factor kappa-B kinase subunit beta [K07209; EC 2.7.11.10]
  ikbkg (138589495): inhibitor of nuclear factor kappa-B kinase subunit gamma [K07210]
  138602554: GTPase KRas [K07827]
  kras (138612403): (RefSeq) GTPase KRas isoform X1 [K07827]
  rras (138603181): (RefSeq) ras-related protein R-Ras [K07830]
  rras2 (138604196): (RefSeq) ras-related protein R-Ras2 [K07830]
  mrasa (138592079): (RefSeq) ras-related protein M-Ras [K07831]
  138599192: ras-related protein Rap-1b [K07836]
  rac2 (138594247): (RefSeq) ras-related C3 botulinum toxin substrate 2 [K07860]
  rac3b (138593950): (RefSeq) ras-related C3 botulinum toxin substrate 3b [K07861]
  rapgef2b (138597763): Rap guanine nucleotide exchange factor 2 [K08018]
  nf1a (138604580): neurofibromin 1 [K08052]
  rasa2 (138596917): Ras GTPase-activating protein 2 [K08053]
  tgfa (138606119): transforming growth factor, alpha [K08774]
  araf (138609866): A-Raf proto-oncogene serine/threonine-protein kinase [K08845; EC 2.7.11.1]
  relb (138597498): (RefSeq) transcription factor RelB homolog [K09253]
  138610701: epiregulin [K09784]
  rasgrf2a (138601889): Ras-specific guanine nucleotide-releasing factor 2 [K12326]
  rasgrf2b (138609879): Ras-specific guanine nucleotide-releasing factor 2 [K12326]
  138600904: RAS guanyl-releasing protein 2 [K12361]
  rasgrp3 (138588739): RAS guanyl-releasing protein 3 [K12362]
  tgfb1a (138597035): transforming growth factor, beta 1a [K13375]
  tgfb2 (138584424): transforming growth factor beta-2 proprotein [K13376]
  tgfb5 (138598070): transforming growth factor beta-2 proprotein [K13376]
  tgfb3 (138590884): transforming growth factor beta-3 proprotein [K13377]
  138612851: transforming growth factor beta-3 [K13377]
  igf2b (138612457): insulin-like growth factor 2 [K13769]
  138602742: cytosolic phospholipase A2 gamma-like isoform X1 [K16342; EC 3.1.1.4]
  138602944: cytosolic phospholipase A2 gamma-like [K16342; EC 3.1.1.4]
  138603089: cytosolic phospholipase A2 gamma-like [K16342; EC 3.1.1.4]
  rps6ka4 (138596127): ribosomal protein S6 kinase alpha-4 [K16510; EC 2.7.11.1]
  pgfb (138591224): placenta growth factor [K16859]
  pgfa (138611644): placenta growth factor [K16859]
  nfatc3a (138587276): (RefSeq) nuclear factor of activated T-cells, cytoplasmic 3 [K17333]
  138612941: nuclear factor of activated T-cells, cytoplasmic 3-like [K17333]
  pdgfba (138595040): platelet-derived growth factor subunit B [K17386]
  map3k21 (138588786): mitogen-activated protein kinase kinase kinase MLK4 [K17534; EC 2.7.11.25]
  dusp3a (138593431): dual specificity protein phosphatase 3 [K17614; EC 3.1.3.16, 3.1.3.48]
  138602995: dual specificity protein phosphatase 3 [K17614; EC 3.1.3.16, 3.1.3.48]
  138613467: tyrosine-protein phosphatase non-receptor type 5 [K18018; EC 3.1.3.48]
  138590256: tyrosine-protein phosphatase non-receptor type 7 [K18019; EC 3.1.3.48]
  fgf1a (138597987): fibroblast growth factor 1 [K18496]
  138601146: fibroblast growth factor 1 [K18496]
  fgf2 (138598690): fibroblast growth factor 2 [K18497]
  prkcba (138594849): classical protein kinase C beta type [K19662; EC 2.7.11.13]
  138604128: classical protein kinase C beta type [K19662; EC 2.7.11.13]
  prkcg (138583584): classical protein kinase C gamma type [K19663; EC 2.7.11.13]
  dusp10 (138585123): dual specificity protein phosphatase 10 [K20216; EC 3.1.3.16, 3.1.3.48]
  dusp1 (138597982): dual specificity protein phosphatase 1 [K21278; EC 3.1.3.16, 3.1.3.48]
  dusp6 (138613476): dual specificity protein phosphatase 6 [K21946; EC 3.1.3.16, 3.1.3.48]
  fgf23 (138599780): fibroblast growth factor 23 [K22428]
  138612496: fibroblast growth factor 23 [K22428]
  fgf21 (138593825): fibroblast growth factor 21 [K22429]
  fgf19 (138585122): fibroblast growth factor 19 [K22603]
  138612047: neurturin [K25414]
  138612100: artemin [K25415]
